1-deoxy-D-xylulose 5-phosphate biosynthesis in Jiulongibacter sediminis

Class: Metabolic intermediate biosynthesis. Proteins placed by automatic annotation (unreviewed entries).

Sub-pathway: 1-deoxy-D-xylulose 5-phosphate from D-glyceraldehyde 3-phosphate and pyruvate
Step 1 of 1: 1-deoxy-D-xylulose-5-phosphate synthase (EC 2.2.1.7). Genes: dxs (AFM12_06525, A0A0P7C126)
  D-glyceraldehyde 3-phosphate + pyruvate + H(+) = 1-deoxy-D-xylulose 5-phosphate + CO2 [RHEA:12605]
